A KEGG organism pathway
Organism: Haloplanus rallus (Prokaryotes > Archaea > Methanobacteriota > Haloplanus)
Genes are placed on KEGG's reference pathway by orthology. The organism may not use every step.

Reactions:
Acrylamide => Acrylic acid. Acrylic acid + Ammonia <=> Acrylamide + H2O (R05551, EC 3.5.1.4). Catalysed by amidase: EI982_05190, EI982_07000, EI982_10005.
2-Phenylacetamide => Phenylacetic acid. 2-Phenylacetamide + H2O <=> Phenylacetic acid + Ammonia (R02540, EC 3.5.1.4). Catalysed by amidase: EI982_05190, EI982_07000, EI982_10005.
Phenylacetonitrile => Phenylacetic acid. Phenylacetonitrile + 2 H2O <=> Phenylacetic acid + Ammonia (R07855, EC 3.5.5.1). Catalysed by nitrilase: EI982_07055.

Name of this pathway: Styrene degradation - Haloplanus rallus
KEGG pathway hra00643
Class: Metabolism > Xenobiotics biodegradation and metabolism
